Organism: Chroicocephalus maculipennis. Proteins placed by automatic annotation (unreviewed entries).

Sub-pathway: betaine aldehyde from choline (cytochrome c reductase route)
Step 1 of 1: choline dehydrogenase (EC 1.1.99.1). Genes: Chdh (CHRMAC_R02598, A0A7K5NEQ3)
  choline + A = betaine aldehyde + AH2 [RHEA:17433]

Pathway: betaine biosynthesis via choline pathway (amine and polyamine biosynthesis) in Chroicocephalus maculipennis.
